Organism: Kribbella albertanoniae. Proteins placed by automatic annotation (unreviewed entries).

Sub-pathway: D-glyceraldehyde 3-phosphate and beta-D-fructose 6-phosphate from D-ribose 5-phosphate and D-xylulose 5-phosphate (non-oxidative stage)
Step 2 of 3: transaldolase (EC 2.2.1.2). Genes: tal (E1261_28805, A0A4R4PMK8)
  D-sedoheptulose 7-phosphate + D-glyceraldehyde 3-phosphate = D-erythrose 4-phosphate + beta-D-fructose 6-phosphate [RHEA:17053]

Sub-pathway: D-ribulose 5-phosphate from D-glucose 6-phosphate (oxidative stage)
Step 1 of 3: glucose-6-phosphate dehydrogenase (NADP(+)) (EC 1.1.1.49); glucose-6-phosphate dehydrogenase [NAD(P)(+)] (EC 1.1.1.363). Genes: zwf (E1261_20025, A0A4R4PZ84), zwf (E1261_28815, A0A4V2XPT5)
  D-glucose 6-phosphate + NADP(+) = 6-phospho-D-glucono-1,5-lactone + NADPH + H(+) [RHEA:15841]
Step 2 of 3: 6-phosphogluconolactonase (EC 3.1.1.31). Genes: pgl (E1261_28825, A0A4V2XPT0)
  6-phospho-D-glucono-1,5-lactone + H2O = 6-phospho-D-gluconate + H(+) [RHEA:12556]
Step 3 of 3: phosphogluconate dehydrogenase (NADP(+)-dependent, decarboxylating) (EC 1.1.1.44). Genes: gndA (E1261_26025, A0A4R4PQI2)
  6-phospho-D-gluconate + NADP(+) = D-ribulose 5-phosphate + CO2 + NADPH [RHEA:10116]

Pathway: pentose phosphate pathway (carbohydrate degradation) in Kribbella albertanoniae.
